Peptidoglycan biosynthesis - Corynebacterium pseudopelargi
KEGG pathway cpso00550
Organism: Corynebacterium pseudopelargi (Prokaryotes > Bacteria > Actinomycetota > Corynebacterium)
Projected from a reference pathway through KEGG orthologs, so not all of it need apply to this organism.
Class: Metabolism > Glycan biosynthesis and metabolism

Peptidoglycan is a macromolecule made of long aminosugar strands cross-linked by short peptides. It forms the cell wall in bacteria surrounding the cytoplasmic membrane. The glycan strands are typically comprised of repeating N-acetylglucosamine (GlcNAc) and N-acetylmuramic acid (MurNAc) disaccharides. Each MurNAc is linked to a peptide of three to five amino acid residues. Disaccharide subunits are first assembled on the cytoplasmic side of the bacterial membrane on a polyisoprenoid anchor (lipid I and II). Polymerization of disaccharide subunits by transglycosylases and cross-linking of glycan strands by transpeptidases occur on the other side of the membrane. Bacterial cell wall biosynthesis inhibitors form a major class of antibiotics.

## Reactions
UDP-N-acetyl-alpha-D-glucosamine => UDP-N-acetyl-3-(1-carboxyvinyl)-D-glucosamine. Phosphoenolpyruvate + UDP-N-acetyl-alpha-D-glucosamine <=> UDP-N-acetyl-3-(1-carboxyvinyl)-D-glucosamine + Orthophosphate (R00660, EC 2.5.1.7). Catalysed by UDP-N-acetylglucosamine 1-carboxyvinyltransferase: murA (CPPEL_02175).
UDP-N-acetyl-3-(1-carboxyvinyl)-D-glucosamine => UDP-N-acetylmuramate. UDP-N-acetylmuramate + NAD+ <=> UDP-N-acetyl-3-(1-carboxyvinyl)-D-glucosamine + NADH + H+ (R03191, EC 1.3.1.98). Catalysed by UDP-N-acetylmuramate dehydrogenase: murB (CPPEL_10190).
UDP-N-acetylmuramate => UDP-N-acetylmuramoyl-L-alanine. ATP + UDP-N-acetylmuramate + L-Alanine <=> ADP + Orthophosphate + UDP-N-acetylmuramoyl-L-alanine (R03193, EC 6.3.2.8). Catalysed by UDP-N-acetylmuramate--alanine ligase: murC (CPPEL_04005).
UDP-N-acetylmuramoyl-L-alanine => UDP-N-acetylmuramoyl-L-alanyl-D-glutamate. ATP + UDP-N-acetylmuramoyl-L-alanine + D-Glutamate <=> ADP + Orthophosphate + UDP-N-acetylmuramoyl-L-alanyl-D-glutamate (R02783, EC 6.3.2.9). Catalysed by UDP-N-acetylmuramoylalanine--D-glutamate ligase: murD (CPPEL_03990).
UDP-N-acetylmuramoyl-L-alanyl-gamma-D-glutamyl-L-lysine + D-Alanyl-D-alanine => UDPMurNAc(oyl-L-Ala-D-gamma-Glu-L-Lys-D-Ala-D-Ala). ATP + UDP-N-acetylmuramoyl-L-alanyl-gamma-D-glutamyl-L-lysine + D-Alanyl-D-alanine <=> ADP + Orthophosphate + UDPMurNAc(oyl-L-Ala-D-gamma-Glu-L-Lys-D-Ala-D-Ala) (R04573, EC 6.3.2.10). Catalysed by UDP-N-acetylmuramoyl-tripeptide--D-alanyl-D-alanine ligase: murF (CPPEL_03980).
UDPMurNAc(oyl-L-Ala-D-gamma-Glu-L-Lys-D-Ala-D-Ala) + di-trans,poly-cis-Undecaprenyl phosphate => MurAc(oyl-L-Ala-D-gamma-Glu-L-Lys-D-Ala-D-Ala)-diphospho-undecaprenol. UDPMurNAc(oyl-L-Ala-D-gamma-Glu-L-Lys-D-Ala-D-Ala) + di-trans,poly-cis-Undecaprenyl phosphate <=> UMP + MurAc(oyl-L-Ala-D-gamma-Glu-L-Lys-D-Ala-D-Ala)-diphospho-undecaprenol (R05629, EC 2.7.8.13). Catalysed by phospho-N-acetylmuramoyl-pentapeptide-transferase: mraY (CPPEL_03985).
MurAc(oyl-L-Ala-D-gamma-Glu-L-Lys-D-Ala-D-Ala)-diphospho-undecaprenol => Undecaprenyl-diphospho-N-acetylmuramoyl-(N-acetylglucosamine)-L-alanyl-gamma-D-glutamyl-L-lysyl-D-alanyl-D-alanine. MurAc(oyl-L-Ala-D-gamma-Glu-L-Lys-D-Ala-D-Ala)-diphospho-undecaprenol + UDP-N-acetyl-alpha-D-glucosamine <=> Undecaprenyl-diphospho-N-acetylmuramoyl-(N-acetylglucosamine)-L-alanyl-gamma-D-glutamyl-L-lysyl-D-alanyl-D-alanine + UDP (R05662, EC 2.4.1.227). Catalysed by UDP-N-acetylglucosamine--N-acetylmuramyl-(pentapeptide) pyrophosphoryl-undecaprenol N-acetylglucosamine transferase: murG (CPPEL_04000).
Undecaprenyl-diphospho-N-acetylmuramoyl-(N-acetylglucosamine)-L-alanyl-gamma-D-glutamyl-L-lysyl-D-alanyl-D-alanine => Undecaprenyl-diphospho-N-acetylmuramoyl-(N-acetylglucosamine)-L-alanyl-D-isoglutaminyl-L-lysyl-D-alanyl-D-alanine. ATP + Undecaprenyl-diphospho-N-acetylmuramoyl-(N-acetylglucosamine)-L-alanyl-gamma-D-glutamyl-L-lysyl-D-alanyl-D-alanine + Ammonia <=> ADP + Orthophosphate + Undecaprenyl-diphospho-N-acetylmuramoyl-(N-acetylglucosamine)-L-alanyl-D-isoglutaminyl-L-lysyl-D-alanyl-D-alanine (R05030, EC 6.3.5.13). Catalysed by lipid II isoglutaminyl synthase (glutamine-hydrolysing): CPPEL_10605; lipid II isoglutaminyl synthase (glutamine-hydrolysing): CPPEL_10600.
UDP-N-acetylmuramoyl-L-alanyl-D-glutamate => UDP-N-acetylmuramoyl-L-alanyl-gamma-D-glutamyl-meso-2,6-diaminopimelate. ATP + UDP-N-acetylmuramoyl-L-alanyl-D-glutamate + meso-2,6-Diaminoheptanedioate <=> ADP + Orthophosphate + UDP-N-acetylmuramoyl-L-alanyl-gamma-D-glutamyl-meso-2,6-diaminopimelate (R02788, EC 6.3.2.13). Catalysed by UDP-N-acetylmuramoyl-L-alanyl-D-glutamate--2,6-diaminopimelate ligase: murE (CPPEL_03975).
UDP-N-acetylmuramoyl-L-alanyl-gamma-D-glutamyl-meso-2,6-diaminopimelate + D-Alanyl-D-alanine => UDP-N-acetylmuramoyl-L-alanyl-D-glutamyl-6-carboxy-L-lysyl-D-alanyl-D-alanine. ATP + UDP-N-acetylmuramoyl-L-alanyl-gamma-D-glutamyl-meso-2,6-diaminopimelate + D-Alanyl-D-alanine <=> ADP + Orthophosphate + UDP-N-acetylmuramoyl-L-alanyl-D-glutamyl-6-carboxy-L-lysyl-D-alanyl-D-alanine (R04617, EC 6.3.2.10). Catalysed by UDP-N-acetylmuramoyl-tripeptide--D-alanyl-D-alanine ligase: murF.
UDP-N-acetylmuramoyl-L-alanyl-D-glutamyl-6-carboxy-L-lysyl-D-alanyl-D-alanine + di-trans,poly-cis-Undecaprenyl phosphate => Undecaprenyl-diphospho-N-acetylmuramoyl-L-alanyl-D-glutamyl-meso-2,6-diaminopimeloyl-D-alanyl-D-alanine. UDP-N-acetylmuramoyl-L-alanyl-D-glutamyl-6-carboxy-L-lysyl-D-alanyl-D-alanine + di-trans,poly-cis-Undecaprenyl phosphate <=> UMP + Undecaprenyl-diphospho-N-acetylmuramoyl-L-alanyl-D-glutamyl-meso-2,6-diaminopimeloyl-D-alanyl-D-alanine (R05630, EC 2.7.8.13). Catalysed by phospho-N-acetylmuramoyl-pentapeptide-transferase: mraY.
Undecaprenyl-diphospho-N-acetylmuramoyl-L-alanyl-D-glutamyl-meso-2,6-diaminopimeloyl-D-alanyl-D-alanine => Undecaprenyl-diphospho-N-acetylmuramoyl-(N-acetylglucosamine)-L-alanyl-D-glutamyl-meso-2,6-diaminopimeloyl-D-alanyl-D-alanine. Undecaprenyl-diphospho-N-acetylmuramoyl-L-alanyl-D-glutamyl-meso-2,6-diaminopimeloyl-D-alanyl-D-alanine + UDP-N-acetyl-alpha-D-glucosamine <=> Undecaprenyl-diphospho-N-acetylmuramoyl-(N-acetylglucosamine)-L-alanyl-D-glutamyl-meso-2,6-diaminopimeloyl-D-alanyl-D-alanine + UDP (R05032, EC 2.4.1.227). Catalysed by UDP-N-acetylglucosamine--N-acetylmuramyl-(pentapeptide) pyrophosphoryl-undecaprenol N-acetylglucosamine transferase: murG.
UDP-N-acetyl-3-(1-carboxyvinyl)-D-glucosamine => UDP-N-acetylmuramate. UDP-N-acetylmuramate + NADP+ <=> UDP-N-acetyl-3-(1-carboxyvinyl)-D-glucosamine + NADPH + H+ (R03192, EC 1.3.1.98). Catalysed by UDP-N-acetylmuramate dehydrogenase: murB.
D-Alanine <=> D-Alanyl-D-alanine. ATP + 2 D-Alanine <=> ADP + Orthophosphate + D-Alanyl-D-alanine (R01150, EC 6.3.2.4). Catalysed by D-alanine-D-alanine ligase: ddl (CPPEL_06450).
trans,trans-Farnesyl diphosphate => di-trans,poly-cis-Undecaprenyl diphosphate. trans,trans-Farnesyl diphosphate + 8 Isopentenyl diphosphate <=> di-trans,poly-cis-Undecaprenyl diphosphate + 8 Diphosphate (R06447, EC 2.5.1.31). Catalysed by undecaprenyl diphosphate synthase: uppS1 (CPPEL_03370).
di-trans,poly-cis-Undecaprenyl diphosphate => di-trans,poly-cis-Undecaprenyl phosphate. di-trans,poly-cis-Undecaprenyl diphosphate + H2O <=> di-trans,poly-cis-Undecaprenyl phosphate + Orthophosphate (R05627, EC 3.6.1.27). Catalysed by undecaprenyl-diphosphatase: uppP (CPPEL_05705).

## Other genes on the map
pbpB (CPPEL_03970): Penicillin-binding protein PbpB [K03587; EC 3.4.16.4]
pbpA (CPPEL_00145): Penicillin-binding protein A [K05364]
dacB2 (CPPEL_08845): D-alanyl-D-alanine carboxypeptidase DacB precursor [K07258; EC 3.4.16.4]
dacB1 (CPPEL_01485): D-alanyl-D-alanine carboxypeptidase DacB precursor [K07259; EC 3.4.16.4, 3.4.21.-]
